Tetrahydrofolate interconversion in Propionispira arboris

Class: One-carbon metabolism. Proteins placed by automatic annotation (unreviewed entries).

Member: glycine hydroxymethyltransferase (EC 2.1.2.1). Genes: glyA (SAMN05660742_10174, A0A1H6THQ6)
  (6R)-5,10-methylene-5,6,7,8-tetrahydrofolate + glycine + H2O = (6S)-5,6,7,8-tetrahydrofolate + L-serine [RHEA:15481]
Member: formate--tetrahydrofolate ligase (EC 6.3.4.3). Genes: fhs (SAMN05660742_12283, A0A1H7CK13)
  (6S)-5,6,7,8-tetrahydrofolate + formate + ATP = (6R)-10-formyltetrahydrofolate + ADP + phosphate [RHEA:20221]
Member: methenyltetrahydrofolate cyclohydrolase (EC 3.5.4.9); methylenetetrahydrofolate dehydrogenase (NADP(+)) (EC 1.5.1.5). Genes: folD (SAMN05660742_12284, A0A1H7CVX0)
  (6R)-5,10-methenyltetrahydrofolate + H2O = (6R)-10-formyltetrahydrofolate + H(+) [RHEA:23700]
  (6R)-5,10-methylene-5,6,7,8-tetrahydrofolate + NADP(+) = (6R)-5,10-methenyltetrahydrofolate + NADPH [RHEA:22812]
Other members. Genes: SAMN05660742_12282 (A0A1H7CS22)
